Lipoprotein biosynthesis (diacylglyceryl transfer) in Candidatus Rickettsiella viridis

Class: Protein modification. Proteins placed by automatic annotation (unreviewed entries).

Member: phosphatidylglycerol--prolipoprotein diacylglyceryl transferase (EC 2.5.1.145). Genes: lgt (RVIR1_10170, A0A2Z5UV95)
  L-cysteinyl-[prolipoprotein] + a 1,2-diacyl-sn-glycero-3-phospho-(1'-sn-glycerol) = an S-1,2-diacyl-sn-glyceryl-L-cysteinyl-[prolipoprotein] + sn-glycerol 1-phosphate + H(+) [RHEA:56712]
